Acot3
Organism: Mus musculus (translated from human by orthology)
Identifier: Q9QYR7
Protein name: Acyl-coenzyme A thioesterase 3

Regulation collected from pathway and interaction resources:
Ppara (Peroxisome proliferator-activated receptor alpha) activates Acot3 [SPIKE; PMID 20813756]